Isoprenoid biosynthesis in Salipaludibacillus LMS25

Genome GCF_024362805.1 (Bacilli); 11 of 18 orthologous groups present.

- GlpA, Glycerol-3-phosphate dehydrogenase (COG0578; EC 1.1.5.3): MM221_RS16655 (WP_303660302.1, 555 aa)
- GpsA, Glycerol-3-phosphate dehydrogenase (COG0240; EC 1.1.1.94): MM221_RS19215 (WP_255238266.1, 349 aa)
- GldA, Glycerol dehydrogenase (COG0371; EC 1.1.1.6): MM221_RS06680 (WP_255237431.1, 387 aa), MM221_RS07445 (WP_255237567.1, 360 aa)
- LldD, Isopentenyl-diphosphate delta-isomerase (COG1304; EC 5.3.3.2): MM221_RS07420 (WP_255237560.1, 377 aa), MM221_RS19195 (WP_255235830.1, 354 aa)
- Dxr, 1-deoxy-D-xylulose 5-phosphate reductoisomerase (COG0743; EC 1.1.1.267): MM221_RS00220 (WP_255236274.1, 382 aa)
- IspA, Geranylgeranyl pyrophosphate synthase (COG0142; EC 2.5.1.10): MM221_RS18525 (WP_255235709.1, 294 aa), MM221_RS19290 (WP_255238268.1, 323 aa)
- IspD, 2-C-methyl-D-erythritol 4-phosphate cytidylyltransferase (COG1211; EC 2.7.7.60): MM221_RS09435 (WP_255237899.1, 231 aa)
- IspE, 4-diphosphocytidyl-2-C-methyl-D-erythritol 2-phosphate synthase (COG1947; EC 2.7.1.148): MM221_RS09135 (WP_255237857.1, 291 aa)
- IspF, 2-C-methyl-D-erythritol 2,4-cyclodiphosphate synthase (COG0245; EC 4.6.1.12): MM221_RS09440 (WP_255238190.1, 157 aa)
- IspG, 4-hydroxy-3-methylbut-2-enyl diphosphate synthase IspG/GcpE (COG0821; EC 1.17.7.1;EC 1.17.7.3): MM221_RS18070 (WP_255235628.1, 368 aa)
- IspH, 4-Hydroxy-3-methylbut-2-enyl diphosphate reductase IspH (COG0761; EC 1.17.7.4): MM221_RS17990 (WP_255235612.1, 318 aa)
Not found in this genome: DAK1 (COG2376), PksG (COG3425), HMG1 (COG1257), ERG12 (COG1577), ERG8 (COG3890), MVD1 (COG3407), Idi (COG1443)
